Organism: Acrocephalus arundinaceus. Proteins placed by automatic annotation (unreviewed entries).

Sub-pathway: myo-inositol from D-glucose 6-phosphate
Step 1 of 2: inositol-3-phosphate synthase (EC 5.5.1.4). Genes: Isyna1a (ACRARU_R14590, A0A7K7PV62)
  D-glucose 6-phosphate = 1D-myo-inositol 3-phosphate [RHEA:10716]
Step 2 of 2: inositol-phosphate phosphatase (EC 3.1.3.25). Genes: Impa2 (ACRARU_R11780, A0A7K7PCK4)
  a myo-inositol phosphate + H2O = myo-inositol + phosphate [RHEA:24056]

Not placed at a step:
Other members. Genes: Impa1 (ACRARU_R11877, A0A7K7PKS2)

Pathway: myo-inositol biosynthesis (polyol metabolism) in Acrocephalus arundinaceus.
